Organism: Marchantia polymorpha
Source: MapMan bin assignment (PLAZA 5.0)

Component E1 (2):
Mapoly0016s0186 Mapoly0023s0039

Component E2 (1):
Mapoly0014s0127

Dihydrolipoamide component E3 (1):
Mapoly0047s0028

MapMan bin: Cellular respiration > tricarboxylic acid cycle > 2-oxoglutarate dehydrogenase complex
Identifier: 2.3.4
Parent bin: Cellular respiration > tricarboxylic acid cycle
Child terms with annotated genes: Cellular respiration > tricarboxylic acid cycle > 2-oxoglutarate dehydrogenase complex > component E1 (2); Cellular respiration > tricarboxylic acid cycle > 2-oxoglutarate dehydrogenase complex > component E2 (1); Cellular respiration > tricarboxylic acid cycle > 2-oxoglutarate dehydrogenase complex > dihydrolipoamide dehydrogenase component E3 (1)
